Protein glycosylation in Stygiolobus azoricus

Class: Protein modification. Proteins placed by automatic annotation (unreviewed entries).

Other members. Genes: D1868_00195 (A0A650CLE6)
